Pathway: Sphingolipid metabolism - Lottia gigantea (owl limpet)
KEGG pathway lgi00600
Organism: Lottia gigantea (owl limpet) (Eukaryotes > Animals > other Protostomes > Mollusks)
Genes are placed on KEGG's reference pathway by orthology. The organism may not use every step.
Class: Metabolism > Lipid metabolism

Sphingosine biosynthesis (module M00099, complete in this genome)
1. Palmitoyl-CoA => 3-Dehydrosphinganine. Palmitoyl-CoA + L-Serine <=> 3-Dehydrosphinganine + CoA + CO2 (R01281, EC 2.3.1.50). Catalysed by serine palmitoyltransferase: LOTGIDRAFT_182203, LOTGIDRAFT_206050, LOTGIDRAFT_212374, LOTGIDRAFT_233207.
2. 3-Dehydrosphinganine => Sphinganine. Sphinganine + NADP+ <=> 3-Dehydrosphinganine + NADPH + H+ (R02978, EC 1.1.1.102). Catalysed by 3-dehydrosphinganine reductase: LOTGIDRAFT_213963.
3. Sphinganine => Dihydroceramide. Acyl-CoA + Sphinganine <=> CoA + Dihydroceramide (R06517, EC 2.3.1.291). Catalysed by sphingoid base N-palmitoyltransferase: LOTGIDRAFT_219624, LOTGIDRAFT_226091.
4. Dihydroceramide => N-Acylsphingosine. Dihydroceramide + 2 Ferrocytochrome b5 + Oxygen + 2 H+ <=> N-Acylsphingosine + 2 Ferricytochrome b5 + 2 H2O (R06519, EC 1.14.19.17). Catalysed by sphingolipid 4-desaturase/C4-monooxygenase: LOTGIDRAFT_124615, LOTGIDRAFT_150030.
5. N-Acylsphingosine => Sphingosine. N-Acylsphingosine + H2O <=> Fatty acid + Sphingosine (R01494, EC 3.5.1.23). Catalysed by acid ceramidase: LOTGIDRAFT_142206; neutral ceramidase: LOTGIDRAFT_131742.

Sphingosine degradation (module M00100, complete in this genome)
1. Sphingosine => Sphingosine 1-phosphate. Sphingosine + ATP <=> Sphingosine 1-phosphate + ADP (R01926, EC 2.7.1.91). Catalysed by sphingosine kinase: LOTGIDRAFT_141816.
2. Sphingosine 1-phosphate => Ethanolamine phosphate. Sphingosine 1-phosphate <=> Ethanolamine phosphate + Hexadecenal (R06516, EC 4.1.2.27). Catalysed by sphinganine-1-phosphate aldolase: LOTGIDRAFT_129959, LOTGIDRAFT_228978.

Further reactions
- N-Acylsphingosine => Glucosylceramide. UDP-glucose + N-Acylsphingosine <=> UDP + Glucosylceramide (R01497, EC 2.4.1.80). Catalysed by ceramide glucosyltransferase: LOTGIDRAFT_120942, LOTGIDRAFT_214304, LOTGIDRAFT_235024.
- Dihydroceramide => Sphinganine. Dihydroceramide + H2O <=> Fatty acid + Sphinganine (R06518, EC 3.5.1.23). Catalysed by acid ceramidase: LOTGIDRAFT_142206; neutral ceramidase: LOTGIDRAFT_131742.
- Sphinganine => Sphinganine 1-phosphate. ATP + Sphinganine <=> ADP + Sphinganine 1-phosphate (R02976, EC 2.7.1.91). Catalysed by sphingosine kinase: LOTGIDRAFT_141816.
- Sphinganine 1-phosphate => Ethanolamine phosphate. Sphinganine 1-phosphate <=> Ethanolamine phosphate + Hexadecanal (R02464, EC 4.1.2.27). Catalysed by sphinganine-1-phosphate aldolase: LOTGIDRAFT_129959, LOTGIDRAFT_228978.
- Sphinganine 1-phosphate => Sphinganine. Sphinganine 1-phosphate + H2O <=> Sphinganine + Orthophosphate (R06520, EC 3.1.3.4). Catalysed by phospholipid phosphatase: LOTGIDRAFT_117144, LOTGIDRAFT_129665, LOTGIDRAFT_137546, LOTGIDRAFT_237348; sphingosine-1-phosphate phosphatase 1: LOTGIDRAFT_140415, LOTGIDRAFT_54296.
- Phytoceramide => Phytosphingosine. Phytoceramide + H2O <=> Fatty acid + Phytosphingosine (R06528, EC 3.5.1.23). Catalysed by acid ceramidase: LOTGIDRAFT_142206; neutral ceramidase: LOTGIDRAFT_131742.
- N-Acylsphingosine => Ceramide 1-phosphate. ATP + N-Acylsphingosine <=> ADP + Ceramide 1-phosphate (R01495, EC 2.7.1.138). Catalysed by ceramide kinase: LOTGIDRAFT_161209, LOTGIDRAFT_168829.
- Ceramide 1-phosphate => N-Acylsphingosine. Ceramide 1-phosphate + H2O <=> N-Acylsphingosine + Orthophosphate (R06522, EC 3.1.3.4). Catalysed by phospholipid phosphatase: LOTGIDRAFT_117144, LOTGIDRAFT_129665, LOTGIDRAFT_137546, LOTGIDRAFT_237348; sphingosine-1-phosphate phosphatase 1: LOTGIDRAFT_140415, LOTGIDRAFT_54296.
- Galactosylceramide => N-Acylsphingosine. Galactosylceramide + H2O <=> D-Galactose + N-Acylsphingosine (R03617, EC 3.2.1.46). Catalysed by galactosylceramidase: LOTGIDRAFT_159095, LOTGIDRAFT_174010, LOTGIDRAFT_195251, LOTGIDRAFT_206940, LOTGIDRAFT_218637, LOTGIDRAFT_92651.
- N-Acylsphingosine => Ceramide phosphoethanolamine. CDP-ethanolamine + N-Acylsphingosine <=> CMP + Ceramide phosphoethanolamine (R01503, EC 2.7.8.48). Catalysed by ceramide phosphoethanolamine synthase: LOTGIDRAFT_237577.
- Sphingomyelin => N-Acylsphingosine. Sphingomyelin + H2O <=> N-Acylsphingosine + Choline phosphate (R02541, EC 3.1.4.12). Catalysed by sphingomyelin phosphodiesterase: LOTGIDRAFT_131784, LOTGIDRAFT_92630; sphingomyelin phosphodiesterase 2: LOTGIDRAFT_135867; sphingomyelin phosphodiesterase 3: LOTGIDRAFT_229790.
- N-Acylsphingosine => Ceramide phosphoethanolamine. Phosphatidylethanolamine + N-Acylsphingosine <=> Ceramide phosphoethanolamine + 1,2-Diacyl-sn-glycerol (R13541, EC 2.7.8.48). Catalysed by ceramide phosphoethanolamine synthase / phosphatidylethanolamine phospholipase C: LOTGIDRAFT_221916, LOTGIDRAFT_239747.
- Galactosylceramide => Sulfatide. 3'-Phosphoadenylyl sulfate + Galactosylceramide <=> Adenosine 3',5'-bisphosphate + Sulfatide (R04017, EC 2.8.2.11). Catalysed by galactosylceramide sulfotransferase: LOTGIDRAFT_158219, LOTGIDRAFT_169752, LOTGIDRAFT_175890, LOTGIDRAFT_74624, LOTGIDRAFT_84047.
- Digalactosylceramide => Digalactosylceramide sulfate. 3'-Phosphoadenylyl sulfate + Digalactosylceramide <=> Adenosine 3',5'-bisphosphate + Digalactosylceramide sulfate (R05105, EC 2.8.2.11). Catalysed by galactosylceramide sulfotransferase: LOTGIDRAFT_158219, LOTGIDRAFT_169752, LOTGIDRAFT_175890, LOTGIDRAFT_74624, LOTGIDRAFT_84047.
- Sphingosine => N-Acylsphingosine. Acyl-CoA + Sphingosine <=> CoA + N-Acylsphingosine (R01496, EC 2.3.1.291). Catalysed by sphingoid base N-palmitoyltransferase: LOTGIDRAFT_219624, LOTGIDRAFT_226091.
- Psychosine => Sphingosine. Psychosine + H2O <=> D-Galactose + Sphingosine (R13179, EC 3.2.1.46). Catalysed by galactosylceramidase: LOTGIDRAFT_159095, LOTGIDRAFT_174010, LOTGIDRAFT_195251, LOTGIDRAFT_206940, LOTGIDRAFT_218637, LOTGIDRAFT_92651.
- Glucosylceramide => N-Acylsphingosine. Glucosylceramide + H2O <=> D-Glucose + N-Acylsphingosine (R01498, EC 3.2.1.45). Catalysed by glucosylceramidase: LOTGIDRAFT_101222, LOTGIDRAFT_158016; non-lysosomal glucosylceramidase: LOTGIDRAFT_161662, LOTGIDRAFT_237752.
- Lactosylceramide => Glucosylceramide. Lactosylceramide + H2O <=> Glucosylceramide + D-Galactose (R03355, EC 3.2.1.23). Catalysed by beta-galactosidase: LOTGIDRAFT_236200.
- Lactosylceramide => Lactosylceramide sulfate. 3'-Phosphoadenylyl sulfate + Lactosylceramide <=> Adenosine 3',5'-bisphosphate + Lactosylceramide sulfate (R12960, EC 2.8.2.11). Catalysed by galactosylceramide sulfotransferase: LOTGIDRAFT_158219, LOTGIDRAFT_169752, LOTGIDRAFT_175890, LOTGIDRAFT_74624, LOTGIDRAFT_84047.
- Gangliotriaosylceramide-II3 sulfate => Lactosylceramide sulfate. Gangliotriaosylceramide-II3 sulfate + H2O <=> Lactosylceramide sulfate + N-Acetyl-D-galactosamine (R12963, EC 3.2.1.52). Catalysed by hexosaminidase: LOTGIDRAFT_120422, LOTGIDRAFT_136955, LOTGIDRAFT_168843, LOTGIDRAFT_172759, LOTGIDRAFT_174972, LOTGIDRAFT_190462, LOTGIDRAFT_202240, LOTGIDRAFT_223285, LOTGIDRAFT_236342.
- Sphingosine 1-phosphate => Sphingosine. Sphingosine 1-phosphate + H2O <=> Sphingosine + Orthophosphate (R06521, EC 3.1.3.4). Catalysed by phospholipid phosphatase: LOTGIDRAFT_117144, LOTGIDRAFT_129665, LOTGIDRAFT_137546, LOTGIDRAFT_237348; sphingosine-1-phosphate phosphatase 1: LOTGIDRAFT_140415, LOTGIDRAFT_54296.
- Globoside => alpha-D-Galactosyl-(1->4)-beta-D-galactosyl-(1->4)-beta-D-glucosyl-(1<->1)-ceramide. alpha-D-Galactosyl-(1->4)-beta-D-galactosyl-(1->4)-beta-D-glucosyl-(1<->1)-ceramide + N-Acetyl-D-galactosamine <=> Globoside + H2O (R04184, EC 3.2.1.52). Catalysed by hexosaminidase: LOTGIDRAFT_120422, LOTGIDRAFT_136955, LOTGIDRAFT_168843, LOTGIDRAFT_172759, LOTGIDRAFT_174972, LOTGIDRAFT_190462, LOTGIDRAFT_202240, LOTGIDRAFT_223285, LOTGIDRAFT_236342.
- D-Galactosyl-N-acetyl-D-galactosaminyl-(N-acetylneuraminyl)-D-galactosyl-D-glucosylceramide => N-Acetyl-D-galactosaminyl-(N-acetylneuraminyl)-D-galactosyl-D-glucosylceramide. D-Galactosyl-N-acetyl-D-galactosaminyl-(N-acetylneuraminyl)-D-galactosyl-D-glucosylceramide + H2O <=> N-Acetyl-D-galactosaminyl-(N-acetylneuraminyl)-D-galactosyl-D-glucosylceramide + D-Galactose (R04633, EC 3.2.1.23). Catalysed by beta-galactosidase: LOTGIDRAFT_236200.
- N-Acetyl-D-galactosaminyl-(N-acetylneuraminyl)-D-galactosyl-D-glucosylceramide => GM3. N-Acetyl-D-galactosaminyl-(N-acetylneuraminyl)-D-galactosyl-D-glucosylceramide + H2O <=> GM3 + N-Acetyl-D-galactosamine (R04586, EC 3.2.1.52). Catalysed by hexosaminidase: LOTGIDRAFT_120422, LOTGIDRAFT_136955, LOTGIDRAFT_168843, LOTGIDRAFT_172759, LOTGIDRAFT_174972, LOTGIDRAFT_190462, LOTGIDRAFT_202240, LOTGIDRAFT_223285, LOTGIDRAFT_236342.
- GA1 => GA2. GA1 + H2O <=> GA2 + D-Galactose (R05112, EC 3.2.1.23). Catalysed by beta-galactosidase: LOTGIDRAFT_236200.
- GA2 => Lactosylceramide. GA2 + H2O <=> Lactosylceramide + N-Acetyl-D-galactosamine (R03492, EC 3.2.1.52). Catalysed by hexosaminidase: LOTGIDRAFT_120422, LOTGIDRAFT_136955, LOTGIDRAFT_168843, LOTGIDRAFT_172759, LOTGIDRAFT_174972, LOTGIDRAFT_190462, LOTGIDRAFT_202240, LOTGIDRAFT_223285, LOTGIDRAFT_236342.
- D-Glucosylsphingosine => Sphingosine. D-Glucosylsphingosine + H2O <=> D-Glucose + Sphingosine (R13178, EC 3.2.1.45). Catalysed by glucosylceramidase: LOTGIDRAFT_101222, LOTGIDRAFT_158016; non-lysosomal glucosylceramidase: LOTGIDRAFT_161662, LOTGIDRAFT_237752.

Other genes on the map
- LOTGIDRAFT_106327: hypothetical protein [K12383]
- LOTGIDRAFT_116316: hypothetical protein [K12383]
- LOTGIDRAFT_154382: hypothetical protein [K12383]
- LOTGIDRAFT_154383: hypothetical protein [K12383]
- LOTGIDRAFT_157083: hypothetical protein [K12383]
- LOTGIDRAFT_172021: hypothetical protein [K12383]
- LOTGIDRAFT_201161: hypothetical protein [K12383]
- LOTGIDRAFT_228500: hypothetical protein [K12383]
- LOTGIDRAFT_154130: hypothetical protein [K12382]
- LOTGIDRAFT_194193: hypothetical protein [K12382]
- LOTGIDRAFT_221240: hypothetical protein [K12382]
- LOTGIDRAFT_234979: hypothetical protein [K12382]
- LOTGIDRAFT_234980: hypothetical protein [K12382]
- LOTGIDRAFT_234981: hypothetical protein [K12382]
- LOTGIDRAFT_235754: hypothetical protein [K12382]

Modules complete in this genome
- Sphingosine biosynthesis (M00099)
- Sphingosine degradation (M00100)
- Ceramide biosynthesis (M00094)
